Vancomycin resistance - Streptococcus parapneumoniae
KEGG pathway spam01502
Organism: Streptococcus parapneumoniae (Prokaryotes > Bacteria > Bacilli > Streptococcus)
Genes are placed on KEGG's reference pathway by orthology. The organism may not use every step.
Only part of this genome's gene assignments is listed here.
Class: Human Diseases > Drug resistance: antimicrobial

Vancomycin (VCM) is a glycopeptide antibiotic agent that inhibits the synthesis of peptidolgycan in the production of bacterial cell walls. It is active in most Gram-positive bacteria and acts by binding to the D-Ala-D-Ala C-terminus of pentapeptide, thus blocking the addition of subunits to the peptidoglycan backbone. The resistance to VCM was first described among enterococci in the late 1980s in Europe. Subsequently, vancomycin-resistant enteococci (VRE) have been observed in many countries. The genes encoding resistance are carried on plasmids that can tranfer themselves from cell to cell and on tranponsons that can jump from plamids to the chromosome. Up to now, at least six resistance operon types are characterized, namely VanA, VanB, VanC, VanD, VanE and VanG. The VanA and VanB operons are detected on plasmids or in the chromosome, whereas the rest are found in the chromosome. In addition, Streptomyces, which is non-pathogenic, non-glycopeptide-producing actinomycete, also shows high-level resistance to VCM. In Streptomyces, novel genes (vanK and vanJ) are characterized with no counterparts found in the resistance clusters of pathogenic bacteria. The expression of vancomycin resistance pathway is induced by the VanS-VanR two component system, and D-Ala-D-Lac or D-Ala-D-Ser dipsipeptides are formed in place of D-Ala-D-Ala dipeptide. Thus, VCM cannot bind to pentadepsipeptide[D-Lac] or pentadepsipeptide[D-Ser]. The D-Ala-D-Lac variation shows high levels of resistance to VCM, especially in VanA type, wheras the D-Ala-D-Ser variation shows low levels of resistance. The modified pepidoglycan can interact with cross-linking enzymes (PBPs), thus cell wall is successfully formed.

Genes:
mraY (SP4011_18870): phospho-N-acetylmuramoyl-pentapeptide-transferase [K01000; EC 2.7.8.13]
ddl (SP4011_05570): D-alanine-D-alanine ligase [K01921; EC 6.3.2.4]
murF (SP4011_05580): UDP-N-acetylmuramoyl-tripeptide--D-alanyl-D-alanine ligase [K01929; EC 6.3.2.10]
murG (SP4011_16000): UDP-N-acetylglucosamine--N-acetylmuramyl-(pentapeptide) pyrophosphoryl-undecaprenol N-acetylglucosamine transferase [K02563; EC 2.4.1.227]
SP4011_16480: D-alanyl-D-alanine carboxypeptidase [K07260; EC 3.4.17.14]
